MapMan bin: Cell wall organisation > hemicellulose > xyloglucan > modification and degradation
Species: Anthoceros agrestis
Database: MapMan bin assignment (PLAZA 5.0)
Identifier: 21.2.1.2
Parent bin: Cell wall organisation > hemicellulose > xyloglucan
Child terms with annotated genes: Cell wall organisation > hemicellulose > xyloglucan > modification and degradation > xyloglucan O-acetyltransferase (AXY9) (2); Cell wall organisation > hemicellulose > xyloglucan > modification and degradation > 1,6-alpha-xylosidase (2)

Cell wall organisation > hemicellulose > xyloglucan > modification and degradation > xyloglucan O-acetyltransferase (AXY9) (2):
- AagrBONN_evm.TU.Sc2ySwM_117.2318
- AagrBONN_evm.TU.Sc2ySwM_228.805

Cell wall organisation > hemicellulose > xyloglucan > modification and degradation > 1,6-alpha-xylosidase (2):
AagrBONN_evm.TU.Sc2ySwM_117.3621, AagrBONN_evm.TU.Sc2ySwM_362.804
